A KEGG organism pathway
Organism: Aristaeella lactis (Prokaryotes > Bacteria > Clostridia > Aristaeella)
Genes are placed on KEGG's reference pathway by orthology. The organism may not use every step.
Only part of this genome's gene assignments is listed here.

Reactions:
L-Selenomethionine => Selenomethionyl-tRNA(Met). ATP + L-Selenomethionine + tRNA(Met) <=> AMP + Diphosphate + Selenomethionyl-tRNA(Met) (R04773, EC 6.1.1.10). Catalysed by methionyl-tRNA synthetase: metG (JYE50_06120).

Name of this pathway: Selenocompound metabolism - Aristaeella lactis
KEGG pathway alac00450
Class: Metabolism > Metabolism of other amino acids
